One subsystem of EMBL GEMs Deinococcus pimensis DSM 21231, a genome-scale metabolic model of Deinococcus pimensis DSM 21231: 111 reactions and 46 genes.
The model file names no subsystems; reactions are grouped by the subsystem or pathway that their identifiers have in BiGG, VMH, KEGG or MetaCyc, so a group may be only a fragment of its pathway.

1. 3-oxoacyl-[acyl-carrier-protein] reductase (n-C4:0), EC 1.1.1.100
   Acetoacetyl-ACP + H+ + NADPH <=> (3R)-3-Hydroxyacyl-[acyl-carrier protein] + NADP+  (cytosol)
   Genes: WP_027480852.1 or WP_027481691.1 or WP_027482495.1 or WP_027483272.1 or WP_027483398.1 or WP_027483845.1

2. 3-hydroxyacyl-[acyl-carrier-protein] dehydratase (n-C4:0), EC 4.2.1.58
   (3R)-3-Hydroxyacyl-[acyl-carrier protein] => But-2-enoyl-[acyl-carrier protein] + H2O  (cytosol)
   Genes: WP_027482074.1

3. Enoyl-[acyl-carrier-protein] reductase (NADH) (n-C4:0), EC 2.3.1.-
   But-2-enoyl-[acyl-carrier protein] + H+ + NADH => Butyryl-ACP (n-C4:0ACP) + NAD+  (cytosol)
   Genes: WP_027481047.1

4. 3-oxoacyl-[acyl-carrier-protein] synthase (n-C6:0), EC 2.3.1.86
   Butyryl-ACP (n-C4:0ACP) + H+ + Malonyl-[acyl-carrier protein] => 3-Oxohexanoyl-[acyl-carrier protein] + Acyl carrier protein + CO2  (cytosol)
   Genes: WP_027483307.1 or WP_027483847.1 or WP_045235314.1

5. 3-oxoacyl-[acyl-carrier-protein] reductase (n-C6:0), EC 2.3.1.86
   3-Oxohexanoyl-[acyl-carrier protein] + H+ + NADPH <=> (R)-3-Hydroxyhexanoyl-[acyl-carrier protein] + NADP+  (cytosol)
   Genes: WP_027480852.1 or WP_027481691.1 or WP_027482495.1 or WP_027483272.1 or WP_027483398.1 or WP_027483845.1

6. 3-hydroxyacyl-[acyl-carrier-protein] dehydratase (n-C6:0), EC 4.2.1.59
   (R)-3-Hydroxyhexanoyl-[acyl-carrier protein] => H2O + Trans-Hex-2-enoyl-[acyl-carrier protein]  (cytosol)
   Genes: WP_027482074.1

7. Enoyl-[acyl-carrier-protein] reductase (NADH) (n-C6:0), EC 2.3.1.-
   H+ + NADH + Trans-Hex-2-enoyl-[acyl-carrier protein] => Hexanoyl-ACP (n-C6:0ACP) + NAD+  (cytosol)
   Genes: WP_027481047.1

8. 3-oxoacyl-[acyl-carrier-protein] synthase (n-C8:0), EC 2.3.1.86
   H+ + Hexanoyl-ACP (n-C6:0ACP) + Malonyl-[acyl-carrier protein] => 3-Oxooctanoyl-[acyl-carrier protein] + Acyl carrier protein + CO2  (cytosol)
   Genes: WP_027483307.1 or WP_027483847.1 or WP_045235314.1

9. 3-oxoacyl-[acyl-carrier-protein] reductase (n-C8:0), EC 2.3.1.86
   3-Oxooctanoyl-[acyl-carrier protein] + H+ + NADPH <=> (R)-3-Hydroxyoctanoyl-[acyl-carrier protein] + NADP+  (cytosol)
   Genes: WP_027480852.1 or WP_027481691.1 or WP_027482495.1 or WP_027483272.1 or WP_027483398.1 or WP_027483845.1

10. 3-hydroxyacyl-[acyl-carrier-protein] dehydratase (n-C8:0), EC 4.2.1.59
   (R)-3-Hydroxyoctanoyl-[acyl-carrier protein] => H2O + Trans-Oct-2-enoyl-[acyl-carrier protein]  (cytosol)
   Genes: WP_027482074.1

11. Enoyl-[acyl-carrier-protein] reductase (NADH) (n-C8:0), EC 2.3.1.-
   H+ + NADH + Trans-Oct-2-enoyl-[acyl-carrier protein] => NAD+ + Octanoyl-ACP (n-C8:0ACP)  (cytosol)
   Genes: WP_027481047.1

12. 3-oxoacyl-[acyl-carrier-protein] synthase (n-C10:0), EC 2.3.1.86
   H+ + Malonyl-[acyl-carrier protein] + Octanoyl-ACP (n-C8:0ACP) => 3-Oxodecanoyl-[acyl-carrier protein] + Acyl carrier protein + CO2  (cytosol)
   Genes: WP_027483307.1 or WP_027483847.1 or WP_045235314.1

13. 3-oxoacyl-[acyl-carrier-protein] reductase (n-C10:0), EC 2.3.1.86
   3-Oxodecanoyl-[acyl-carrier protein] + H+ + NADPH <=> (R)-3-Hydroxydecanoyl-[acyl-carrier protein] + NADP+  (cytosol)
   Genes: WP_027480852.1 or WP_027481691.1 or WP_027482495.1 or WP_027483272.1 or WP_027483398.1 or WP_027483845.1

14. 3-hydroxyacyl-[acyl-carrier-protein] dehydratase (n-C10:0), EC 4.2.1.59
   (R)-3-Hydroxydecanoyl-[acyl-carrier protein] => H2O + Trans-Dec-2-enoyl-[acyl-carrier protein]  (cytosol)
   Genes: WP_027482074.1

15. Enoyl-[acyl-carrier-protein] reductase (NADH) (n-C10:0), EC 2.3.1.-
   H+ + NADH + Trans-Dec-2-enoyl-[acyl-carrier protein] => Decanoyl-ACP (n-C10:0ACP) + NAD+  (cytosol)
   Genes: WP_027481047.1

16. 3-oxoacyl-[acyl-carrier-protein] synthase (n-C12:0), EC 2.3.1.86
   Decanoyl-ACP (n-C10:0ACP) + H+ + Malonyl-[acyl-carrier protein] => 3-Oxododecanoyl-[acyl-carrier protein] + Acyl carrier protein + CO2  (cytosol)
   Genes: WP_027483307.1 or WP_027483847.1 or WP_045235314.1

17. 3-oxoacyl-[acyl-carrier-protein] reductase (n-C12:0), EC 2.3.1.86
   3-Oxododecanoyl-[acyl-carrier protein] + H+ + NADPH <=> (R)-3-Hydroxydodecanoyl-[acyl-carrier protein] + NADP+  (cytosol)
   Genes: WP_027480852.1 or WP_027481691.1 or WP_027482495.1 or WP_027483272.1 or WP_027483398.1 or WP_027483845.1

18. 3-hydroxyacyl-[acyl-carrier-protein] dehydratase (n-C12:0), EC 4.2.1.59
   (R)-3-Hydroxydodecanoyl-[acyl-carrier protein] => H2O + Trans-Dodec-2-enoyl-[acyl-carrier protein]  (cytosol)
   Genes: WP_027482074.1

19. Enoyl-[acyl-carrier-protein] reductase (NADH) (n-C12:0), EC 2.3.1.-
   H+ + NADH + Trans-Dodec-2-enoyl-[acyl-carrier protein] => Dodecanoyl-ACP (n-C12:0ACP) + NAD+  (cytosol)
   Genes: WP_027481047.1

20. 3-oxoacyl-[acyl-carrier-protein] synthase (n-C14:0), EC 2.3.1.86
   Dodecanoyl-ACP (n-C12:0ACP) + H+ + Malonyl-[acyl-carrier protein] => 3-Oxotetradecanoyl-[acyl-carrier protein] + Acyl carrier protein + CO2  (cytosol)
   Genes: WP_027483307.1 or WP_027483847.1 or WP_045235314.1

21. 3-oxoacyl-[acyl-carrier-protein] reductase (n-C14:0), EC 2.3.1.86
   3-Oxotetradecanoyl-[acyl-carrier protein] + H+ + NADPH <=> (R)-3-Hydroxytetradecanoyl-[acyl-carrier protein] + NADP+  (cytosol)
   Genes: WP_027480852.1 or WP_027481691.1 or WP_027482495.1 or WP_027483272.1 or WP_027483398.1 or WP_027483845.1

22. 3-hydroxyacyl-[acyl-carrier-protein] dehydratase (n-C14:0), EC 4.2.1.59
   (R)-3-Hydroxytetradecanoyl-[acyl-carrier protein] => H2O + Trans-Tetradec-2-enoyl-[acyl-carrier protein]  (cytosol)
   Genes: WP_027482074.1

23. Enoyl-[acyl-carrier-protein] reductase (NADH) (n-C14:0), EC 2.3.1.-
   H+ + NADH + Trans-Tetradec-2-enoyl-[acyl-carrier protein] => Myristoyl-ACP (n-C14:0ACP) + NAD+  (cytosol)
   Genes: WP_027481047.1

24. 3-oxoacyl-[acyl-carrier-protein] synthase (n-C16:0), EC 2.3.1.86
   H+ + Malonyl-[acyl-carrier protein] + Myristoyl-ACP (n-C14:0ACP) => 3-Oxohexadecanoyl-[acyl-carrier protein] + Acyl carrier protein + CO2  (cytosol)
   Genes: WP_027483307.1 or WP_027483847.1 or WP_045235314.1

25. 3-oxoacyl-[acyl-carrier-protein] reductase (n-C16:0), EC 2.3.1.86
   3-Oxohexadecanoyl-[acyl-carrier protein] + H+ + NADPH <=> R-3-hydroxypalmitoyl-[acyl-carrier protein] + NADP+  (cytosol)
   Genes: WP_027480852.1 or WP_027481691.1 or WP_027482495.1 or WP_027483272.1 or WP_027483398.1 or WP_027483845.1

26. 3-hydroxyacyl-[acyl-carrier-protein] dehydratase (n-C16:0), EC 4.2.1.59
   R-3-hydroxypalmitoyl-[acyl-carrier protein] => H2O + Trans-Hexadec-2-enoyl-[acyl-carrier protein]  (cytosol)
   Genes: WP_027482074.1

27. Enoyl-[acyl-carrier-protein] reductase (NADH) (n-C16:0), EC 1.3.1.9
   H+ + NADH + Trans-Hexadec-2-enoyl-[acyl-carrier protein] => NAD+ + Palmitoyl-ACP (n-C16:0ACP)  (cytosol)
   Genes: WP_027481047.1

28. 3-oxoacyl-[acyl-carrier-protein] synthase (n-C18:0), EC 2.3.1.41
   H+ + Malonyl-[acyl-carrier protein] + Palmitoyl-ACP (n-C16:0ACP) => 3-Oxooctadecanoyl-[acyl-carrier protein] + Acyl carrier protein + CO2  (cytosol)
   Genes: WP_027483307.1 or WP_027483847.1 or WP_045235314.1

29. 3-oxoacyl-[acyl-carrier-protein] reductase (n-C18:0), EC 1.1.1.100
   3-Oxooctadecanoyl-[acyl-carrier protein] + H+ + NADPH <=> (R)-3-Hydroxyoctadecanoyl-[acyl-carrier protein] + NADP+  (cytosol)
   Genes: WP_027480852.1 or WP_027481691.1 or WP_027482495.1 or WP_027483272.1 or WP_027483398.1 or WP_027483845.1

30. 3-hydroxyacyl-[acyl-carrier-protein] dehydratase (n-C18:0), EC 4.2.1.61
   (R)-3-Hydroxyoctadecanoyl-[acyl-carrier protein] => H2O + Trans-octadec-2-enoyl-[acyl-carrier protein]  (cytosol)
   Genes: WP_027482074.1

31. Enoyl-[acyl-carrier-protein] reductase (NADH) (n-C18:0), EC 1.3.1.9
   H+ + NADH + Trans-octadec-2-enoyl-[acyl-carrier protein] => NAD+ + Octadecanoyl-ACP (n-C18:0ACP)  (cytosol)
   Genes: WP_027481047.1

32. Enoyl-[acyl-carrier-protein] reductase (NADPH) (n-C18:0), EC 1.3.1.10
   H+ + NADPH + Trans-octadec-2-enoyl-[acyl-carrier protein] => NADP+ + Octadecanoyl-ACP (n-C18:0ACP)  (cytosol)
   Genes: WP_027481047.1

33. Acyl-[acyl-carrier-protein] synthetase (n-C14:0), EC 6.2.1.20
   Acyl carrier protein + ATP + Tetradecanoate (n-C14:0) => AMP + Myristoyl-ACP (n-C14:0ACP) + Diphosphate  (cytosol)
   Genes: WP_084474698.1

34. Acyl-[acyl-carrier-protein] synthetase  (n-C14:1), EC 6.2.1.20
   Acyl carrier protein + ATP + Tetradecenoate (n-C14:1) => AMP + Diphosphate + Cis-tetradec-7-enoyl-[acyl-carrier protein] (n-C14:1)  (cytosol)
   Genes: WP_084474698.1

35. 3-oxoacyl-[acyl-carrier-protein] synthase (n-C16:1), EC 2.3.1.41
   H+ + Malonyl-[acyl-carrier protein] + Cis-tetradec-7-enoyl-[acyl-carrier protein] (n-C14:1) => 3-oxo-cis-palm-9-eoyl-[acyl-carrier protein] + Acyl carrier protein + CO2  (cytosol)
   Genes: WP_027483307.1 or WP_027483847.1 or WP_045235314.1

36. 3-oxoacyl-[acyl-carrier-protein] reductase (n-C16:1), EC 1.1.1.100
   3-oxo-cis-palm-9-eoyl-[acyl-carrier protein] + H+ + NADPH => (R)-3-hydroxy-cis-palm-9-eoyl-[acyl-carrier protein] + NADP+  (cytosol)
   Genes: WP_027480852.1 or WP_027481691.1 or WP_027482495.1 or WP_027483272.1 or WP_027483398.1 or WP_027483845.1

37. 3-hydroxyacyl-[acyl-carrier-protein] dehydratase (n-C16:1), EC 4.2.1.61
   (R)-3-hydroxy-cis-palm-9-eoyl-[acyl-carrier protein] => H2O + Trans-3-cis-9-palmitoleoyl-[acyl-carrier protein]  (cytosol)
   Genes: WP_027482074.1

38. Enoyl-[acyl-carrier-protein] reductase (NADH) (n-C16:1), EC 1.3.1.9
   H+ + NADH + Trans-3-cis-9-palmitoleoyl-[acyl-carrier protein] => Cis-hexadec-9-enoyl-[acyl-carrier protein] (n-C16:1) + NAD+  (cytosol)
   Genes: WP_027481047.1

39. 3-oxoacyl-[acyl-carrier-protein] synthase (n-C18:1), EC 2.3.1.179
   H+ + Cis-hexadec-9-enoyl-[acyl-carrier protein] (n-C16:1) + Malonyl-[acyl-carrier protein] => 3-oxo-cis-vacc-11-enoyl-[acyl-carrier protein] + Acyl carrier protein + CO2  (cytosol)
   Genes: WP_027483307.1 or WP_027483847.1 or WP_045235314.1

40. 3-oxoacyl-[acyl-carrier-protein] reductase (n-C18:1), EC 1.1.1.100
   3-oxo-cis-vacc-11-enoyl-[acyl-carrier protein] + H+ + NADPH => (R)-3-hydroxy-cis-vacc-11-enoyl-[acyl-carrier protein] + NADP+  (cytosol)
   Genes: WP_027480852.1 or WP_027481691.1 or WP_027482495.1 or WP_027483272.1 or WP_027483398.1 or WP_027483845.1

41. 3-hydroxyacyl-[acyl-carrier-protein] dehydratase (n-C18:1), EC 4.2.1.61
   (R)-3-hydroxy-cis-vacc-11-enoyl-[acyl-carrier protein] => H2O + Trans-3-cis-11-vacceoyl-[acyl-carrier protein]  (cytosol)
   Genes: WP_027482074.1

42. Enoyl-[acyl-carrier-protein] reductase (NADH) (n-C18:1), EC 1.3.1.9
   H+ + NADH + Trans-3-cis-11-vacceoyl-[acyl-carrier protein] => NAD+ + Cis-octadec-11-enoyl-[acyl-carrier protein] (n-C18:1)  (cytosol)
   Genes: WP_027481047.1

43. Enoyl-[acyl-carrier-protein] reductase (NADPH) (n-C18:1), EC 1.3.1.10
   H+ + NADPH + Trans-3-cis-11-vacceoyl-[acyl-carrier protein] => NADP+ + Cis-octadec-11-enoyl-[acyl-carrier protein] (n-C18:1)  (cytosol)
   Genes: WP_027481047.1

44. Acyl-[acyl-carrier-protein] synthetase  (n-C16:0), EC 6.2.1.20
   Acyl carrier protein + ATP + Hexadecanoate (n-C16:0) => AMP + Palmitoyl-ACP (n-C16:0ACP) + Diphosphate  (cytosol)
   Genes: WP_084474698.1

45. Acyl-[acyl-carrier-protein] synthetase  (n-C16:1)
   Acyl carrier protein + ATP + Hexadecenoate (n-C16:1) => AMP + Cis-hexadec-9-enoyl-[acyl-carrier protein] (n-C16:1) + Diphosphate  (cytosol)
   Genes: WP_084474698.1

46. Acyl-[acyl-carrier-protein] synthetase  (n-C18:1)
   Acyl carrier protein + ATP + Octadecenoate (n-C18:1) => AMP + Cis-octadec-11-enoyl-[acyl-carrier protein] (n-C18:1) + Diphosphate  (cytosol)
   Genes: WP_084474698.1

47. Acyl-[acyl-carrier-protein] synthetase  (n-C18:0), EC 6.2.1.20
   Acyl carrier protein + ATP + Octadecanoate (n-C18:0) => AMP + Octadecanoyl-ACP (n-C18:0ACP) + Diphosphate  (cytosol)
   Genes: WP_084474698.1

48. Acyl-[acyl-carrier-protein] synthetase  (n-C12:0), EC 6.2.1.
   Acyl carrier protein + ATP + Dodecanoate (n-C12:0) => AMP + Dodecanoyl-ACP (n-C12:0ACP) + Diphosphate  (cytosol)
   Genes: WP_084474698.1

49. Acyl-[acyl-carrier-protein] synthetase  (n-C10:0), EC 6.2.1.20
   Acyl carrier protein + ATP + Decanoate (n-C10:0) => AMP + Decanoyl-ACP (n-C10:0ACP) + Diphosphate  (cytosol)
   Genes: WP_084474698.1

50. Acyl-[acyl-carrier-protein] synthetase  (n-C8:0), EC 6.2.1.
   Acyl carrier protein + ATP + Octanoate (n-C8:0) => AMP + Octanoyl-ACP (n-C8:0ACP) + Diphosphate  (cytosol)
   Genes: WP_084474698.1

51. Enoyl-[acyl-carrier-protein] reductase (NADPH) (n-C16:1), EC 1.3.1.10
   H+ + NADPH + Trans-3-cis-9-palmitoleoyl-[acyl-carrier protein] => Cis-hexadec-9-enoyl-[acyl-carrier protein] (n-C16:1) + NADP+  (cytosol)
   Genes: WP_027481047.1

52. Enoyl-[acyl-carrier-protein] reductase (NADPH) (n-C16:0), EC 1.3.1.10
   H+ + NADPH + Trans-Hexadec-2-enoyl-[acyl-carrier protein] => NADP+ + Palmitoyl-ACP (n-C16:0ACP)  (cytosol)
   Genes: WP_027481047.1

53. Enoyl-[acyl-carrier-protein] reductase (NADPH) (n-C14:0), EC 2.3.1.86
   H+ + NADPH + Trans-Tetradec-2-enoyl-[acyl-carrier protein] => Myristoyl-ACP (n-C14:0ACP) + NADP+  (cytosol)
   Genes: WP_027481047.1

54. Enoyl-[acyl-carrier-protein] reductase (NADPH) (n-C12:0), EC 2.3.1.86
   H+ + NADPH + Trans-Dodec-2-enoyl-[acyl-carrier protein] => Dodecanoyl-ACP (n-C12:0ACP) + NADP+  (cytosol)
   Genes: WP_027481047.1

55. Enoyl-[acyl-carrier-protein] reductase (NADPH) (n-C10:0), EC 2.3.1.86
   H+ + NADPH + Trans-Dec-2-enoyl-[acyl-carrier protein] => Decanoyl-ACP (n-C10:0ACP) + NADP+  (cytosol)
   Genes: WP_027481047.1

56. Trans-2-decenoyl-ACP isomerase
   Trans-Dec-2-enoyl-[acyl-carrier protein] <=> Cis-dec-3-enoyl-[acyl-carrier protein] (n-C10:1)  (cytosol)

57. 3-oxoacyl-[acyl-carrier-protein] synthase (n-C12:1), EC 2.3.1.41
   Cis-dec-3-enoyl-[acyl-carrier protein] (n-C10:1) + H+ + Malonyl-[acyl-carrier protein] => 3-oxo-cis-dodec-5-enoyl-[acyl-carrier protein] + Acyl carrier protein + CO2  (cytosol)
   Genes: WP_027483307.1 or WP_027483847.1 or WP_045235314.1

58. 3-oxoacyl-[acyl-carrier-protein] reductase (n-C12:1), EC 1.1.1.100
   3-oxo-cis-dodec-5-enoyl-[acyl-carrier protein] + H+ + NADPH => (R)-3-hydroxy-cis-dodec-5-enoyl-[acyl-carrier protein] + NADP+  (cytosol)
   Genes: WP_027480852.1 or WP_027481691.1 or WP_027482495.1 or WP_027483272.1 or WP_027483398.1 or WP_027483845.1

59. 3-hydroxyacyl-[acyl-carrier-protein] dehydratase (n-C12:1), EC 4.2.1.61
   (R)-3-hydroxy-cis-dodec-5-enoyl-[acyl-carrier protein] => H2O + Trans-3-cis-5-dodecenoyl-[acyl-carrier protein]  (cytosol)
   Genes: WP_027482074.1

60. Enoyl-[acyl-carrier-protein] reductase (NADH) (n-C12:1), EC 1.3.1.9
   H+ + NADH + Trans-3-cis-5-dodecenoyl-[acyl-carrier protein] => Cis-dodec-5-enoyl-[acyl-carrier protein] (n-C12:1) + NAD+  (cytosol)
   Genes: WP_027481047.1

61. 3-oxoacyl-[acyl-carrier-protein] synthase (n-C14:1), EC 2.3.1.41
   Cis-dodec-5-enoyl-[acyl-carrier protein] (n-C12:1) + H+ + Malonyl-[acyl-carrier protein] => 3-oxo-cis-myristol-7-eoyl-[acyl-carrier protein] + Acyl carrier protein + CO2  (cytosol)
   Genes: WP_027483307.1 or WP_027483847.1 or WP_045235314.1

62. 3-oxoacyl-[acyl-carrier-protein] reductase (n-C14:1), EC 1.1.1.100
   3-oxo-cis-myristol-7-eoyl-[acyl-carrier protein] + H+ + NADPH => (R)-3-hydroxy-cis-myristol-7-eoyl-[acyl-carrier protein] + NADP+  (cytosol)
   Genes: WP_027480852.1 or WP_027481691.1 or WP_027482495.1 or WP_027483272.1 or WP_027483398.1 or WP_027483845.1

63. 3-hydroxyacyl-[acyl-carrier-protein] dehydratase (n-C14:1), EC 4.2.1.61
   (R)-3-hydroxy-cis-myristol-7-eoyl-[acyl-carrier protein] => H2O + Trans-3-cis-7-myristoleoyl-[acyl-carrier protein]  (cytosol)
   Genes: WP_027482074.1

64. Enoyl-[acyl-carrier-protein] reductase (NADH) (n-C14:1), EC 1.3.1.9
   H+ + NADH + Trans-3-cis-7-myristoleoyl-[acyl-carrier protein] => NAD+ + Cis-tetradec-7-enoyl-[acyl-carrier protein] (n-C14:1)  (cytosol)
   Genes: WP_027481047.1

65. Enoyl-[acyl-carrier-protein] reductase (NADPH) (n-C14:1), EC 1.3.1.10
   H+ + NADPH + Trans-3-cis-7-myristoleoyl-[acyl-carrier protein] => NADP+ + Cis-tetradec-7-enoyl-[acyl-carrier protein] (n-C14:1)  (cytosol)
   Genes: WP_027481047.1

66. Enoyl-[acyl-carrier-protein] reductase (NADPH) (n-C12:1), EC 1.3.1.10
   H+ + NADPH + Trans-3-cis-5-dodecenoyl-[acyl-carrier protein] => Cis-dodec-5-enoyl-[acyl-carrier protein] (n-C12:1) + NADP+  (cytosol)
   Genes: WP_027481047.1

67. Enoyl-[acyl-carrier-protein] reductase (NADPH) (n-C8:0), EC 2.3.1.86
   H+ + NADPH + Trans-Oct-2-enoyl-[acyl-carrier protein] => NADP+ + Octanoyl-ACP (n-C8:0ACP)  (cytosol)
   Genes: WP_027481047.1

68. Enoyl-[acyl-carrier-protein] reductase (NADPH) (n-C6:0), EC 2.3.1.86
   H+ + NADPH + Trans-Hex-2-enoyl-[acyl-carrier protein] => Hexanoyl-ACP (n-C6:0ACP) + NADP+  (cytosol)
   Genes: WP_027481047.1

69. Enoyl-[acyl-carrier-protein] reductase (NADPH) (n-C4:0), EC 2.3.1.86
   But-2-enoyl-[acyl-carrier protein] + H+ + NADPH => Butyryl-ACP (n-C4:0ACP) + NADP+  (cytosol)
   Genes: WP_027481047.1

70. D-alanine-D-alanine ligase (reversible), EC 6.3.2.4
   2 D-Alanine + ATP <=> ADP + D-Alanyl-D-alanine + H+ + Phosphate  (cytosol)
   Genes: WP_027481840.1

71. UDP-N-acetylmuramoyl-L-alanyl-D-glutamyl-meso-2,6-diaminopimeloyl-D-alanyl-D-alanine synthetase, EC 6.3.2.10
   D-Alanyl-D-alanine + ATP + UDP-N-acetylmuramoyl-L-alanyl-D-gamma-glutamyl-meso-2,6-diaminopimelate => ADP + H+ + Phosphate + UDP-N-acetylmuramoyl-L-alanyl-D-glutamyl-meso-2,6-diaminopimeloyl-D-alanyl-D-alanine  (cytosol)
   Genes: WP_084474532.1

72. Phospho-N-acetylmuramoyl-pentapeptide-transferase (meso-2,6-diaminopimelate), EC 2.7.8.13
   Undecaprenyl phosphate + UDP-N-acetylmuramoyl-L-alanyl-D-glutamyl-meso-2,6-diaminopimeloyl-D-alanyl-D-alanine => Undecaprenyl-diphospho-N-acetylmuramoyl-L-alanyl-D-glutamyl-meso-2,6-diaminopimeloyl-D-alanyl-D-alanine + UMP  (cytosol)
   Genes: WP_027482653.1

73. UDP-N-acetylglucosamine-N-acetylmuramyl-(pentapeptide)pyrophosphoryl-undecaprenol N-acetylglucosamine transferase, EC 2.4.1.227
   UDP-N-acetyl-D-glucosamine + Undecaprenyl-diphospho-N-acetylmuramoyl-L-alanyl-D-glutamyl-meso-2,6-diaminopimeloyl-D-alanyl-D-alanine => H+ + Undecaprenyl-diphospho-N-acetylmuramoyl-(N-acetylglucosamine)-L-ala-D-glu-meso-2,6-diaminopimeloyl-D-ala-D-ala + UDP  (cytosol)
   Genes: WP_027482072.1 or WP_045233558.1 or WP_084473921.1

74. Ethanolamine ammonia-lyase, EC 4.3.1.7
   Ethanolamine => Acetaldehyde + Ammonium  (cytosol)

75. Fatty-acid-CoA ligase (decanoate transport via vectoral Co-A coupling)
   ATP [cytosol] + CoA [cytosol] + Decanoate (n-C10:0) [periplasm] + H+ [periplasm] => AMP [cytosol] + Decanoyl-CoA (n-C10:0CoA) [cytosol] + H+ [cytosol] + Diphosphate [cytosol]
   Genes: WP_027481109.1

76. Fatty-acid-CoA thioesterase (decanoate), EC 3.1.2.2
   Decanoyl-CoA (n-C10:0CoA) + H2O => CoA + Decanoate (n-C10:0) + H+  (cytosol)

77. Fatty-acid-CoA ligase (dodecanoate transport via vectoral Co-A coupling)
   ATP [cytosol] + CoA [cytosol] + Dodecanoate (n-C12:0) [periplasm] + H+ [periplasm] => AMP [cytosol] + Dodecanoyl-CoA (n-C12:0CoA) [cytosol] + H+ [cytosol] + Diphosphate [cytosol]
   Genes: WP_027481109.1

78. Fatty-acid-CoA ligase (tetradecanoate transport via vectoral Co-A coupling)
   ATP [cytosol] + CoA [cytosol] + H+ [periplasm] + Tetradecanoate (n-C14:0) [periplasm] => AMP [cytosol] + H+ [cytosol] + Diphosphate [cytosol] + Tetradecanoyl-CoA (n-C14:0CoA) [cytosol]
   Genes: WP_027481109.1

79. Fatty-acid-CoA thioesterase (tetradecanoate), EC 3.1.2.2
   H2O + Tetradecanoyl-CoA (n-C14:0CoA) => CoA + H+ + Tetradecanoate (n-C14:0)  (cytosol)
   Genes: WP_027481471.1

80. Fatty-acid-CoA ligase (tetradecenoate transport via vectoral Co-A coupling)
   ATP [cytosol] + CoA [cytosol] + H+ [periplasm] + Tetradecenoate (n-C14:1) [periplasm] => AMP [cytosol] + H+ [cytosol] + Diphosphate [cytosol] + Tetradecenoyl-CoA (n-C14:1CoA) [cytosol]
   Genes: WP_027481109.1

81. Fatty-acid-CoA ligase (hexadecanoate transport via vectoral Co-A coupling)
   ATP [cytosol] + CoA [cytosol] + H+ [periplasm] + Hexadecanoate (n-C16:0) [periplasm] => AMP [cytosol] + H+ [cytosol] + Palmitoyl-CoA (n-C16:0CoA) [cytosol] + Diphosphate [cytosol]
   Genes: WP_027481109.1

82. Fatty-acid-CoA thioesterase (hexadecanoate), EC 3.1.2.22
   H2O + Palmitoyl-CoA (n-C16:0CoA) => CoA + H+ + Hexadecanoate (n-C16:0)  (cytosol)
   Genes: WP_027481471.1

83. Fatty-acid-CoA ligase (hexadecenoate transport via vectoral Co-A coupling)
   ATP [cytosol] + CoA [cytosol] + H+ [periplasm] + Hexadecenoate (n-C16:1) [periplasm] => AMP [cytosol] + H+ [cytosol] + Hexadecenoyl-CoA (n-C16:1CoA) [cytosol] + Diphosphate [cytosol]
   Genes: WP_027481109.1

84. Fatty-acid-CoA thioesterase (hexadecenoate)
   H2O + Hexadecenoyl-CoA (n-C16:1CoA) => CoA + H+ + Hexadecenoate (n-C16:1)  (cytosol)
   Genes: WP_027481471.1

85. Fatty-acid-CoA ligase (octadecanoate transport via vectoral Co-A coupling)
   ATP [cytosol] + CoA [cytosol] + H+ [periplasm] + Octadecanoate (n-C18:0) [periplasm] => AMP [cytosol] + H+ [cytosol] + Diphosphate [cytosol] + Stearoyl-CoA (n-C18:0CoA) [cytosol]
   Genes: WP_027481109.1

86. Fatty-acid-CoA ligase (octadecenoate transport via vectoral Co-A coupling)
   ATP [cytosol] + CoA [cytosol] + H+ [periplasm] + Octadecenoate (n-C18:1) [periplasm] => AMP [cytosol] + H+ [cytosol] + Octadecenoyl-CoA (n-C18:1CoA) [cytosol] + Diphosphate [cytosol]
   Genes: WP_027481109.1

87. Fatty-acid-CoA ligase (hexanoate transport via vectoral Co-A coupling)
   ATP [cytosol] + CoA [cytosol] + H+ [periplasm] + Hexanoate (n-C6:0) [periplasm] => AMP [cytosol] + H+ [cytosol] + Hexanoyl-CoA (n-C6:0CoA) [cytosol] + Diphosphate [cytosol]
   Genes: WP_027481109.1

88. Fatty-acid-CoA ligase (octanoate transport via vectoral Co-A coupling)
   ATP [cytosol] + CoA [cytosol] + H+ [periplasm] + Octanoate (n-C8:0) [periplasm] => AMP [cytosol] + H+ [cytosol] + Octanoyl-CoA (n-C8:0CoA) [cytosol] + Diphosphate [cytosol]
   Genes: WP_027481109.1

89. Fatty-acid-CoA thioesterase (octanoate)
   H2O + Octanoyl-CoA (n-C8:0CoA) => CoA + H+ + Octanoate (n-C8:0)  (cytosol)

90. Glucosamine-1-phosphate N-acetyltransferase, EC 2.3.1.157
   Acetyl-CoA + D-Glucosamine 1-phosphate => N-Acetyl-D-glucosamine 1-phosphate + CoA + H+  (cytosol)
   Genes: WP_084474094.1

91. UDP-N-acetylglucosamine diphosphorylase, EC 2.7.7.23
   N-Acetyl-D-glucosamine 1-phosphate + H+ + UTP => Diphosphate + UDP-N-acetyl-D-glucosamine  (cytosol)
   Genes: WP_084474094.1

92. UDP-N-acetylglucosamine 1-carboxyvinyltransferase, EC 2.5.1.7
   Phosphoenolpyruvate + UDP-N-acetyl-D-glucosamine => Phosphate + UDP-N-acetyl-3-O-(1-carboxyvinyl)-D-glucosamine  (cytosol)
   Genes: WP_027481716.1 or WP_045233661.1

93. UDP-N-acetylenolpyruvoylglucosamine reductase, EC 1.3.1.98
   H+ + NADPH + UDP-N-acetyl-3-O-(1-carboxyvinyl)-D-glucosamine => NADP+ + UDP-N-acetylmuramate  (cytosol)
   Genes: WP_027482655.1

94. Alpha-D-glucose cytidylyltransferase, EC 2.7.7.33
   CTP + D-Glucose 1-phosphate + H+ <=> Diphosphate + CDP-glucose  (cytosol)
   Genes: WP_027483714.1

95. CDP glucose 4 6 dehydratase, EC 4.2.1.45
   CDP-glucose => H2O + CDP-4-dehydro-6-deoxy-D-glucose  (cytosol)

96. CDP 4 dehydro 6 deoxyglucose reductase
   H+ + NADH + CDP-4-dehydro-6-deoxy-D-glucose => H2O + NAD+ + CDP-4-dehydro-3-6-dideoxy-D-glucose  (cytosol)

97. CDP abequose synthase
   H+ + NADH + CDP-4-dehydro-3-6-dideoxy-D-glucose => NAD+ + CDP-abequose  (cytosol)

98. Glucose-1-phosphate thymidylyltransferase, EC 2.7.7.24
   DTTP + D-Glucose 1-phosphate + H+ => DTDPglucose + Diphosphate  (cytosol)
   Genes: WP_027481384.1 or WP_027483714.1 or WP_045234660.1

99. DTDPglucose 4,6-dehydratase, EC 4.2.1.46
   DTDPglucose => DTDP-4-dehydro-6-deoxy-D-glucose + H2O  (cytosol)
   Genes: WP_027482715.1 or WP_045233860.1 or WP_045234665.1 or WP_084474986.1

100. DTDP-4-dehydrorhamnose 3,5-epimerase, EC 5.1.3.13
   DTDP-4-dehydro-6-deoxy-D-glucose => DTDP-4-dehydro-6-deoxy-L-mannose  (cytosol)
   Genes: WP_027482716.1 or WP_027483717.1

101. DTDP-4-dehydrorhamnose reductase, EC 1.1.1.133
   DTDP-4-dehydro-6-deoxy-L-mannose + H+ + NADPH => DTDP-L-rhamnose + NADP+  (cytosol)
   Genes: WP_027483600.1 or WP_084474553.1

102. UTP-glucose-1-phosphate uridylyltransferase (irreversible), EC 2.7.7.9
   D-Glucose 1-phosphate + H+ + UTP => Diphosphate + UDPglucose  (cytosol)
   Genes: WP_027482700.1

103. UDPglucose 6-dehydrogenase, EC 1.1.1.22
   H2O + 2 NAD+ + UDPglucose => 3 H+ + 2 NADH + UDP-D-glucuronate  (cytosol)
   Genes: WP_027483705.1

104. Glutamine-fructose-6-phosphate transaminase, EC 2.6.1.16
   D-Fructose 6-phosphate + L-Glutamine => D-Glucosamine 6-phosphate + L-Glutamate  (cytosol)
   Genes: WP_027480983.1 or WP_027482752.1

105. Phosphoglucosamine mutase, EC 5.4.2.10
   D-Glucosamine 1-phosphate <=> D-Glucosamine 6-phosphate  (cytosol)
   Genes: WP_027482795.1 or WP_027482797.1

106. Myo-inositol 1-phosphatase, EC 3.1.3.25
   H2O + 1D-myo-Inositol 1-phosphate => Myo-Inositol + Phosphate  (cytosol)
   Genes: WP_027480470.1

107. O-antigen Acetyl-Transferase
   Acetyl-CoA + Undecaprenyl diphosphate galactose-rhamnose-mannose-abequose => CoA + Undecaprenyl diphosphate galactose-rhamnose-mannose-abequose-acetyl  (cytosol)

108. Undecaprenyl-diphosphatase
   H2O + Undecaprenyl diphosphate => H+ + Phosphate + Undecaprenyl phosphate  (cytosol)
   Genes: WP_027482194.1 or WP_045234536.1

109. Undecaprenyl-diphosphatase (periplasm)
   H2O + Undecaprenyl diphosphate => H+ + Phosphate + Undecaprenyl phosphate  (extracellular space)
   Genes: WP_027482194.1

110. GDP-mannose phyrophosphatase, EC 3.6.1.21
   GDP-D-mannose + H2O => GMP + 2 H+ + D-Mannose 1-phosphate  (cytosol)
   Genes: WP_027482943.1

111. Mannose-1-phosphate guanylyltransferase (GDP), EC 2.7.7.22
   GDP + H+ + D-Mannose 1-phosphate => GDP-D-mannose + Phosphate  (cytosol)
   Genes: WP_027482704.1

Genes: WP_027482074.1, WP_027480852.1, WP_027481691.1, WP_027482495.1, WP_027483272.1, WP_027483398.1, WP_027483845.1, WP_027483307.1, WP_027483847.1, WP_045235314.1, WP_084474698.1, WP_027481840.1, WP_027481047.1, WP_027481471.1, WP_027481109.1, WP_084474094.1, WP_027483714.1, WP_027481384.1, WP_045234660.1, WP_027482700.1, WP_027482943.1, WP_027480983.1, WP_027482752.1, WP_027482704.1, WP_027480470.1, WP_027482653.1, WP_027482795.1, WP_027482797.1, WP_027482716.1, WP_027483717.1, WP_027483600.1, WP_084474553.1, WP_027482715.1, WP_045233860.1, WP_045234665.1, WP_084474986.1, WP_027481716.1, WP_045233661.1, WP_027482072.1, WP_045233558.1, WP_084473921.1, WP_027482655.1, WP_027482194.1, WP_045234536.1, WP_027483705.1, WP_084474532.1

Subsystem: Cell Envelope Biosynthesis